Chorismate biosynthesis in Prevotella brunnea

Class: Metabolic intermediate biosynthesis. Proteins placed by automatic annotation (unreviewed entries).

Sub-pathway: chorismate from D-erythrose 4-phosphate and phosphoenolpyruvate
Step 3 of 7: 3-dehydroquinate dehydratase (EC 4.2.1.10). Genes: aroQ (ETF27_10835, A0A5C8G7I9)
  3-dehydroquinate = 3-dehydroshikimate + H2O [RHEA:21096]
Step 5 of 7: shikimate kinase (EC 2.7.1.71). Genes: aroK (ETF27_05965, A0A5C8GKD0)
  shikimate + ATP = 3-phosphoshikimate + ADP + H(+) [RHEA:13121]
Step 6 of 7: 3-phosphoshikimate 1-carboxyvinyltransferase (EC 2.5.1.19). Genes: aroA (ETF27_02655, A0A5C8GPD4)
  3-phosphoshikimate + phosphoenolpyruvate = 5-O-(1-carboxyvinyl)-3-phosphoshikimate + phosphate [RHEA:21256]
Step 7 of 7: chorismate synthase (EC 4.2.3.5). Genes: aroC (ETF27_00235, A0A5C8GMN2)
  5-O-(1-carboxyvinyl)-3-phosphoshikimate = chorismate + phosphate [RHEA:21020]
